# C5-Branched dibasic acid metabolism - Luteitalea pratensis
KEGG pathway abac00660
Organism: Luteitalea pratensis (Prokaryotes > Bacteria > Acidobacteriota > Luteitalea)
Derived from the reference map by orthology, which does not show that the pathway is active here.
Class: Metabolism > Carbohydrate metabolism

Isoleucine biosynthesis, pyruvate => 2-oxobutanoate (module M00535, partly present):
(1) Pyruvate => (R)-2-Methylmalate. Reaction R07399. No gene is listed for this step.
(2) (R)-2-Methylmalate <=> 2-Methylmaleate. (R)-2-Methylmalate <=> 2-Methylmaleate + H2O (R03896, EC 4.2.1.35). Catalysed by 3-isopropylmalate/(R)-2-methylmalate dehydratase large subunit: leuC (LuPra_00018); 3-isopropylmalate/(R)-2-methylmalate dehydratase small subunit: leuD (LuPra_00019).
(3) 2-Methylmaleate <=> D-erythro-3-Methylmalate. 2-Methylmaleate + H2O <=> D-erythro-3-Methylmalate (R03898, EC 4.2.1.35). Catalysed by 3-isopropylmalate/(R)-2-methylmalate dehydratase large subunit: leuC; 3-isopropylmalate/(R)-2-methylmalate dehydratase small subunit: leuD.
(4) D-erythro-3-Methylmalate <=> 2-Oxobutanoate. 2-Oxobutanoate + CO2 + NADH + H+ <=> D-erythro-3-Methylmalate + NAD+ (R00994, EC 1.1.1.85). Catalysed by 3-isopropylmalate dehydrogenase: leuB (LuPra_00024).

Further reactions:
Pyruvate => Parapyruvate. Parapyruvate <=> 2 Pyruvate (R00008, EC 4.1.3.17). Catalysed by 4-hydroxy-4-methyl-2-oxoglutarate aldolase: proA_1 (LuPra_02018), proA_3 (LuPra_05017).
Pyruvate => (S)-2-Acetolactate. (S)-2-Acetolactate + CO2 <=> 2 Pyruvate (R00226, EC 2.2.1.6). Catalysed by acetolactate synthase I/II/III large subunit: ilvB (LuPra_03182); acetolactate synthase I/III small subunit: ilvH (LuPra_03181).
Itaconate <=> Itaconyl-CoA. ATP + Itaconate + CoA <=> ADP + Orthophosphate + Itaconyl-CoA (R02404, EC 6.2.1.5). Catalysed by succinyl-CoA synthetase alpha subunit: sucD (LuPra_04157); succinyl-CoA synthetase beta subunit: sucC (LuPra_04158).
